A KEGG organism pathway
Organism: Hydrogenophaga crocea (Prokaryotes > Bacteria > Betaproteobacteria > Hydrogenophaga)
Genes are placed on KEGG's reference pathway by orthology. The organism may not use every step.

Reaction sequence 1:
(1) Acetyl-CoA + Oxaloacetate <=> Citrate. Citrate + CoA <=> Acetyl-CoA + H2O + Oxaloacetate (R00351, EC 2.3.3.1). Catalysed by citrate synthase: G9Q37_02195, G9Q37_04945.
(2) Citrate <=> Isocitrate. Citrate <=> cis-Aconitate + H2O (R01325, EC 4.2.1.3). Catalysed by aconitate hydratase: G9Q37_02265; aconitate hydratase 2 / 2-methylisocitrate dehydratase: acnB (G9Q37_02240). Then: Isocitrate <=> cis-Aconitate + H2O (R01900, EC 4.2.1.3). Catalysed by aconitate hydratase: G9Q37_02265; aconitate hydratase 2 / 2-methylisocitrate dehydratase: acnB. Alternatively: Citrate <=> Isocitrate (R01324, EC 4.2.1.3). Catalysed by aconitate hydratase: G9Q37_02265; aconitate hydratase 2 / 2-methylisocitrate dehydratase: acnB.
(3) Isocitrate => 2-Oxoglutarate. Isocitrate + NADP+ <=> Oxalosuccinate + NADPH + H+ (R01899, EC 1.1.1.42). Catalysed by isocitrate dehydrogenase: G9Q37_06355, icd (G9Q37_06365). Then: Oxalosuccinate <=> 2-Oxoglutarate + CO2 (R00268, EC 1.1.1.42). Catalysed by isocitrate dehydrogenase: G9Q37_06355, icd. Alternatively: Isocitrate + NADP+ <=> 2-Oxoglutarate + CO2 + NADPH + H+ (R00267, EC 1.1.1.42). Catalysed by isocitrate dehydrogenase: G9Q37_06355, icd.
(4) 2-Oxoglutarate + Enzyme N6-(lipoyl)lysine => [Dihydrolipoyllysine-residue succinyltransferase] S-succinyldihydrolipoyllysine. 2-Oxoglutarate + Thiamin diphosphate <=> 3-Carboxy-1-hydroxypropyl-ThPP + CO2 (R00621, EC 1.2.4.2). Catalysed by 2-oxoglutarate dehydrogenase E1 component: G9Q37_08695. Then: 3-Carboxy-1-hydroxypropyl-ThPP + Enzyme N6-(lipoyl)lysine <=> [Dihydrolipoyllysine-residue succinyltransferase] S-succinyldihydrolipoyllysine + Thiamin diphosphate (R03316, EC 1.2.4.2). Catalysed by 2-oxoglutarate dehydrogenase E1 component: G9Q37_08695. Alternatively: 2-Oxoglutarate + Enzyme N6-(lipoyl)lysine <=> [Dihydrolipoyllysine-residue succinyltransferase] S-succinyldihydrolipoyllysine + CO2 (R01700, EC 1.2.4.2). Catalysed by 2-oxoglutarate dehydrogenase E1 component: G9Q37_08695.
(5) [Dihydrolipoyllysine-residue succinyltransferase] S-succinyldihydrolipoyllysine <=> Succinyl-CoA + Enzyme N6-(dihydrolipoyl)lysine. Succinyl-CoA + Enzyme N6-(dihydrolipoyl)lysine <=> CoA + [Dihydrolipoyllysine-residue succinyltransferase] S-succinyldihydrolipoyllysine (R02570, EC 2.3.1.61). Catalysed by 2-oxoglutarate dehydrogenase E2 component (dihydrolipoamide succinyltransferase): odhB (G9Q37_08690).
(6) Enzyme N6-(dihydrolipoyl)lysine <=> Enzyme N6-(lipoyl)lysine. Enzyme N6-(dihydrolipoyl)lysine + NAD+ <=> Enzyme N6-(lipoyl)lysine + NADH + H+ (R07618, EC 1.8.1.4). Catalysed by dihydrolipoyl dehydrogenase: lpdA (G9Q37_08685), lpdA (G9Q37_08735).
(7) Succinyl-CoA <=> Succinate. ATP + Succinate + CoA <=> ADP + Orthophosphate + Succinyl-CoA (R00405, EC 6.2.1.5). Catalysed by succinyl-CoA synthetase alpha subunit: G9Q37_16870; succinyl-CoA synthetase beta subunit: sucC (G9Q37_16875).
(8) Succinate <=> Fumarate. Quinone + Succinate <=> Hydroquinone + Fumarate (R02164, EC 1.3.5.1). Catalysed by succinate dehydrogenase flavoprotein subunit: G9Q37_02210; succinate dehydrogenase iron-sulfur subunit: G9Q37_02205; succinate dehydrogenase cytochrome b subunit: sdhC (G9Q37_02220); succinate dehydrogenase membrane anchor subunit: sdhD (G9Q37_02215).
(9) Fumarate <=> (S)-Malate. (S)-Malate <=> Fumarate + H2O (R01082, EC 4.2.1.2). Catalysed by fumarate hydratase, class I: G9Q37_05530; fumarate hydratase, class II: G9Q37_04785.
(10) (S)-Malate <=> Oxaloacetate. (S)-Malate + NAD+ <=> Oxaloacetate + NADH + H+ (R00342, EC 1.1.1.37). Catalysed by malate dehydrogenase: G9Q37_02230.

Reaction sequence 2:
(1) Pyruvate + Thiamin diphosphate => 2-(alpha-Hydroxyethyl)thiamine diphosphate. Pyruvate + Thiamin diphosphate <=> 2-(alpha-Hydroxyethyl)thiamine diphosphate + CO2 (R00014, EC 1.2.4.1). Catalysed by pyruvate dehydrogenase E1 component: aceE (G9Q37_08745), mdeB (G9Q37_19310).
(2) 2-(alpha-Hydroxyethyl)thiamine diphosphate + Enzyme N6-(lipoyl)lysine <=> [Dihydrolipoyllysine-residue acetyltransferase] S-acetyldihydrolipoyllysine + Thiamin diphosphate (R03270, EC 1.2.4.1). Catalysed by pyruvate dehydrogenase E1 component: aceE, mdeB.
(3) [Dihydrolipoyllysine-residue acetyltransferase] S-acetyldihydrolipoyllysine <=> Acetyl-CoA + Enzyme N6-(dihydrolipoyl)lysine. Acetyl-CoA + Enzyme N6-(dihydrolipoyl)lysine <=> CoA + [Dihydrolipoyllysine-residue acetyltransferase] S-acetyldihydrolipoyllysine (R02569, EC 2.3.1.12). Catalysed by pyruvate dehydrogenase E2 component (dihydrolipoyllysine-residue acetyltransferase): aceF (G9Q37_08740).
  Alternative to steps 1-3: Pyruvate => Acetyl-CoA. Pyruvate + CoA + NAD+ <=> Acetyl-CoA + CO2 + NADH + H+ (R00209, EC 1.2.1.104). Catalysed by pyruvate dehydrogenase E1 component: aceE, mdeB; dihydrolipoyl dehydrogenase: lpdA; pyruvate dehydrogenase E2 component (dihydrolipoyllysine-residue acetyltransferase): aceF.
(4) Enzyme N6-(dihydrolipoyl)lysine <=> Enzyme N6-(lipoyl)lysine. Reaction R07618 (lpdA), as in step 6 of reaction sequence 1.

Further reactions:
  Oxaloacetate => Phosphoenolpyruvate. GTP + Oxaloacetate <=> GDP + Phosphoenolpyruvate + CO2 (R00431, EC 4.1.1.32). Catalysed by phosphoenolpyruvate carboxykinase (GTP): G9Q37_17715.
  Oxaloacetate => Phosphoenolpyruvate. ITP + Oxaloacetate <=> IDP + Phosphoenolpyruvate + CO2 (R00726, EC 4.1.1.32). Catalysed by phosphoenolpyruvate carboxykinase (GTP): G9Q37_17715.

This pathway is Citrate cycle (TCA cycle) - Hydrogenophaga crocea.
KEGG pathway hcz00020
Class: Metabolism > Carbohydrate metabolism

Modules complete in this genome:
  Citrate cycle, first carbon oxidation, oxaloacetate => 2-oxoglutarate (M00010)
  Citrate cycle, second carbon oxidation, 2-oxoglutarate => oxaloacetate (M00011)
  Gluconeogenesis, oxaloacetate => fructose-6P (M00003)
  Citrate cycle (TCA cycle, Krebs cycle) (M00009)
  Pyruvate oxidation, pyruvate => acetyl-CoA (M00307)
